23S rRNA modification in Chryseobacterium indologenes AA5

Genome GCF_002025665.1 (Bacteroidota); 5 of 12 orthologous groups present.

- RlmF, 23S rRNA A1618 N6-methylase RlmF (COG3129; EC 2.1.1.181): BUE84_RS07580 (WP_079241109.1, 309 aa)
  adenosine(1618) in 23S rRNA + S-adenosyl-L-methionine = N(6)-methyladenosine(1618) in 23S rRNA + S-adenosyl-L-homocysteine + H(+)
- RlmH, 23S rRNA pseudoU1915 N3-methylase RlmH (COG1576; EC 2.1.1.177): BUE84_RS08195 (WP_079241206.1, 157 aa)
  pseudouridine(1915) in 23S rRNA + S-adenosyl-L-methionine = N(3)-methylpseudouridine(1915) in 23S rRNA + S-adenosyl-L-homocysteine + H(+)
- RlmL, 23S rRNA G2445 N2-methylase RlmL (COG0116; EC 2.1.1.173): BUE84_RS06900 (WP_034695266.1, 388 aa)
  guanosine(2445) in 23S rRNA + S-adenosyl-L-methionine = N(2)-methylguanosine(2445) in 23S rRNA + S-adenosyl-L-homocysteine + H(+)
- RlmN, 23S rRNA A2503 and tRNA A37 adenine C2-methylase RlmN (COG0820; EC 2.1.1.192): BUE84_RS15245 (WP_034696370.1, 344 aa)
  (1) adenosine(2503) in 23S rRNA + 2 reduced [2Fe-2S]-[ferredoxin] + 2 S-adenosyl-L-methionine = 2-methyladenosine(2503) in 23S rRNA + 5'-deoxyadenosine + L-methionine + 2 oxidized [2Fe-2S]-[ferredoxin] + S-adenosyl-L-homocysteine. (2) adenosine(37) in tRNA + 2 reduced [2Fe-2S]-[ferredoxin] + 2 S-adenosyl-L-methionine = 2-methyladenosine(37) in tRNA + 5'-deoxyadenosine + L-methionine + 2 oxidized [2Fe-2S]-[ferredoxin] + S-adenosyl-L-homocysteine
- RluA, 23S rRNA- or tRNA-specific pseudouridine synthase RluA (COG0564; EC 5.4.99.28;EC 5.4.99.29): BUE84_RS00455 (WP_079240065.1, 231 aa), BUE84_RS02875 (WP_185117009.1, 357 aa), BUE84_RS21820 (WP_079243482.1, 225 aa)
  uridine(32) in tRNA = pseudouridine(32) in tRNA; uridine(746) in 23S rRNA = pseudouridine(746) in 23S rRNA
Not found in this genome: RlmE (COG0293), RlmJ (COG2961), RlmK (COG1092), RlmM (COG2933), RlhA (COG0826), MrnC (COG1939), YhaM (COG3481)
